Glutathione metabolism - Aspergillus clavatus
KEGG pathway act00480
Organism: Aspergillus clavatus (Eukaryotes > Fungi > Ascomycetes > Eurotiomycetes)
Projected from a reference pathway through KEGG orthologs, so not all of it need apply to this organism.
Class: Metabolism > Metabolism of other amino acids

Glutathione biosynthesis, glutamate => glutathione (module M00118, complete in this genome):
1) L-Glutamate => gamma-L-Glutamyl-L-cysteine. ATP + L-Glutamate + L-Cysteine <=> ADP + Orthophosphate + gamma-L-Glutamyl-L-cysteine (R00894, EC 6.3.2.2). Catalysed by glutamate---cysteine ligase catalytic subunit: ACLA_041460; glutamate---cysteine ligase regulatory subunit: ACLA_041770.
2) gamma-L-Glutamyl-L-cysteine => Glutathione. ATP + gamma-L-Glutamyl-L-cysteine + Glycine <=> ADP + Orthophosphate + Glutathione (R00497, EC 6.3.2.3). Catalysed by glutathione synthase: ACLA_009940.

Further reactions:
5-Oxoproline => L-Glutamate. ATP + 5-Oxoproline + 2 H2O <=> ADP + Orthophosphate + L-Glutamate (R00251, EC 3.5.2.9). Catalysed by 5-oxoprolinase (ATP-hydrolysing): ACLA_087440.
NADPH + Glutathione disulfide => NADP+ + Glutathione. 2 Glutathione + NADP+ <=> Glutathione disulfide + NADPH + H+ (R00115, EC 1.8.1.7). Catalysed by glutathione reductase (NADPH): ACLA_019380.
Glutathione => Cys-Gly + L-Glutamate. Glutathione + H2O <=> Cys-Gly + L-Glutamate (R00494, EC 3.4.19.13). Catalysed by gamma-glutamyltranspeptidase / glutathione hydrolase: ACLA_006420, ACLA_052580.
Cys-Gly => Glycine + L-Cysteine. Cys-Gly + H2O <=> L-Cysteine + Glycine (R00899, EC 3.4.13.-). Catalysed by Cys-Gly metallodipeptidase DUG1: ACLA_033470.
Glutathione + L-Amino acid => (5-L-Glutamyl)-L-amino acid + Cys-Gly. Glutathione + L-Amino acid <=> Cys-Gly + (5-L-Glutamyl)-L-amino acid (R01262, EC 2.3.2.2). Catalysed by gamma-glutamyltranspeptidase / glutathione hydrolase: ACLA_006420, ACLA_052580.
RX + Glutathione => R-S-Glutathione. RX + Glutathione <=> Halide + R-S-Glutathione (R03522, EC 2.5.1.18). Catalysed by glutathione S-transferase: ACLA_007190, ACLA_018490, ACLA_033150, ACLA_038760, ACLA_043270, ACLA_050820, ACLA_053010, ACLA_061740, ACLA_080200, ACLA_093950, ACLA_099200.
R-S-Glutathione => R-S-Cysteinylglycine + L-Glutamate. R-S-Glutathione + H2O <=> R-S-Cysteinylglycine + L-Glutamate (R03916, EC 2.3.2.2). Catalysed by gamma-glutamyltranspeptidase / glutathione hydrolase: ACLA_006420, ACLA_052580.
R-S-Cysteinylglycine => S-Substituted L-cysteine + Glycine. R-S-Cysteinylglycine + H2O <=> S-Substituted L-cysteine + Glycine (R04951, EC 3.4.13.-). Catalysed by Cys-Gly metallodipeptidase DUG1: ACLA_033470.
Glutathione <=> Cys-Gly + 5-Oxoproline (R11861, EC 4.3.2.7). Catalysed by glutathione-specific gamma-glutamylcyclotransferase: ACLA_036530.
Glutathione => Glutathione disulfide. 2 Glutathione + ROOH <=> Glutathione disulfide + H2O + ROH (R12578, EC 1.11.1.27). Catalysed by glutaredoxin/glutathione-dependent peroxiredoxin: ACLA_047930, ACLA_060240.
Tryparedoxin => Tryparedoxin disulfide. 2'-Deoxyribonucleoside diphosphate + Tryparedoxin disulfide + H2O <=> Ribonucleoside diphosphate + Tryparedoxin (R08363, EC 1.17.4.1). Catalysed by ribonucleoside-diphosphate reductase subunit M1: ACLA_045930; ribonucleoside-diphosphate reductase subunit M2: ACLA_015360.
Trypanothione => Trypanothione disulfide. 2'-Deoxyribonucleoside diphosphate + Trypanothione disulfide + H2O <=> Ribonucleoside diphosphate + Trypanothione (R08364, EC 1.17.4.1). Catalysed by ribonucleoside-diphosphate reductase subunit M1: ACLA_045930; ribonucleoside-diphosphate reductase subunit M2: ACLA_015360.
NADP+ => NADPH. Isocitrate + NADP+ <=> 2-Oxoglutarate + CO2 + NADPH + H+ (R00267, EC 1.1.1.42). Catalysed by isocitrate dehydrogenase: ACLA_036650.
NADP+ => NADPH. 6-Phospho-D-gluconate + NADP+ <=> D-Ribulose 5-phosphate + CO2 + NADPH + H+ (R01528, EC 1.1.1.44). Catalysed by 6-phosphogluconate dehydrogenase: ACLA_082590, ACLA_083680.
NADP+ => NADPH. beta-D-Glucose 6-phosphate + NADP+ <=> D-Glucono-1,5-lactone 6-phosphate + NADPH + H+ (R02736, EC 1.1.1.363, 1.1.1.49). Catalysed by glucose-6-phosphate 1-dehydrogenase: ACLA_036450.
L-Ornithine => Putrescine. L-Ornithine <=> Putrescine + CO2 (R00670, EC 4.1.1.17). Catalysed by ornithine decarboxylase: ACLA_047370, ACLA_053230.
Putrescine => Spermidine. S-Adenosylmethioninamine + Putrescine <=> 5'-Methylthioadenosine + Spermidine (R01920, EC 2.5.1.16). Catalysed by spermidine synthase: ACLA_021940.
Cadaverine => Aminopropylcadaverine. S-Adenosylmethioninamine + Cadaverine <=> 5'-Methylthioadenosine + Aminopropylcadaverine (R08359, EC 2.5.1.16). Catalysed by spermidine synthase: ACLA_021940.

Modules complete in this genome:
Glutathione biosynthesis, glutamate => glutathione (M00118)
